Organism: Secale cereale
Source: MapMan bin assignment (PLAZA 5.0)

Genes assigned to this bin (2):
- GWHGASIY032203
- GWHGASIY009940

MapMan bin: Protein biosynthesis > ribosome biogenesis > large ribosomal subunit (LSU) > LSU proteome > component RPL14
Identifier: 17.1.2.1.15
Parent bin: Protein biosynthesis > ribosome biogenesis > large ribosomal subunit (LSU) > LSU proteome
